Urea cycle in Thermochaetoides thermophila DSM 1495

Class: Nitrogen metabolism. Proteins placed by automatic annotation (unreviewed entries).

Sub-pathway: L-ornithine and urea from L-arginine
Step 1 of 1: arginase (EC 3.5.3.1). Genes: CTHT_0049080 (G0SB67)
  L-arginine + H2O = urea + L-ornithine [RHEA:20569]
